Organism: Ficus carica

Inferred computationally, by protein orthology, from the curated rice pathway; names of forms and residue numbers follow that pathway's proteins.

Steps:

Step 1. Arginine decarboxylase
Reaction: L-Arg => CO2 + AGM
Location: cytosol
Enzyme or catalyst: FCD_00018985, arginine decarboxylase activity (EC 4.1.1.19)
Where:
  L-Arg = L-argininium(1+)
  AGM = agmatinium(2+)
Leads on, in another pathway, to: Agmatine deiminase

Genes (1): FCD_00018985

Name of the pathway: Putrescine biosynthesis I
Plant Reactome R-FCR-1119447; GO: obsolete putrescine biosynthetic process from arginine (GO:0033388)

Parent pathway: Amine and polyamine biosynthesis